Dimethylallyl diphosphate biosynthesis in Arthrobacter rhombi

Class: Isoprenoid biosynthesis. Proteins placed by automatic annotation (unreviewed entries).

Sub-pathway: dimethylallyl diphosphate from (2E)-4-hydroxy-3-methylbutenyl diphosphate
Step 1 of 1: 4-hydroxy-3-methylbut-2-enyl diphosphate reductase (EC 1.17.7.4). Genes: ispH (FM101_11040, A0A1R4GJP3)
  dimethylallyl diphosphate + 2 oxidized [2Fe-2S]-[ferredoxin] + H2O = (2E)-4-hydroxy-3-methylbut-2-enyl diphosphate + 2 reduced [2Fe-2S]-[ferredoxin] + 2 H(+) [RHEA:24825]
  isopentenyl diphosphate + 2 oxidized [2Fe-2S]-[ferredoxin] + H2O = (2E)-4-hydroxy-3-methylbut-2-enyl diphosphate + 2 reduced [2Fe-2S]-[ferredoxin] + 2 H(+) [RHEA:24488]

Sub-pathway: dimethylallyl diphosphate from isopentenyl diphosphate
Step 1 of 1: isopentenyl-diphosphate Delta-isomerase (EC 5.3.3.2). Genes: idi (FM101_05500, A0A1R4FS55)
  isopentenyl diphosphate = dimethylallyl diphosphate [RHEA:23284]
